Organism: Lactuca sativa
Source: MapMan bin assignment (PLAZA 5.0)

Genes assigned to this bin (2):
- Lsat_1_v5_gn_3_120420
- Lsat_1_v5_gn_8_92980

MapMan bin: Chromatin organisation > post-translational histone modification > histone acetylation > NuA4 histone acetyltransferase complex > Piccolo module > component EAF6
Identifier: 12.3.1.1.1.2
Parent bin: Chromatin organisation > post-translational histone modification > histone acetylation > NuA4 histone acetyltransferase complex > Piccolo module
